RNA biosynthesis > DNA-dependent RNA polymerase (Pol) complexes
Pisum sativum, MapMan bin assignment (PLAZA 5.0)

Identifier: 15.1
Parent bin: RNA biosynthesis
Child terms with annotated genes: RNA biosynthesis > DNA-dependent RNA polymerase (Pol) complexes > Pol I catalytic components (2); RNA biosynthesis > DNA-dependent RNA polymerase (Pol) complexes > Pol II catalytic components (4); RNA biosynthesis > DNA-dependent RNA polymerase (Pol) complexes > Pol III catalytic components (2); RNA biosynthesis > DNA-dependent RNA polymerase (Pol) complexes > Pol IV catalytic components (2); RNA biosynthesis > DNA-dependent RNA polymerase (Pol) complexes > Pol V catalytic components (2); RNA biosynthesis > DNA-dependent RNA polymerase (Pol) complexes > Pol I-V shared regulatory components (18)

RNA biosynthesis > DNA-dependent RNA polymerase (Pol) complexes > Pol I catalytic components (2):
- Psat7g085520
- Psat2g146640

RNA biosynthesis > DNA-dependent RNA polymerase (Pol) complexes > Pol II catalytic components (4):
- Psat0s3839g0040
- Psat2g151880
- Psat6g005080
- Psat7g022280

RNA biosynthesis > DNA-dependent RNA polymerase (Pol) complexes > Pol III catalytic components (2):
- Psat4g164800
- Psat7g221400

RNA biosynthesis > DNA-dependent RNA polymerase (Pol) complexes > Pol IV catalytic components (2):
- Psat2g181400
- Psat5g032960

RNA biosynthesis > DNA-dependent RNA polymerase (Pol) complexes > Pol V catalytic components (2):
Psat4g144400 Psat5g032960

RNA biosynthesis > DNA-dependent RNA polymerase (Pol) complexes > Pol I-V shared regulatory components (18):
Psat0s2770g0080, Psat1g044160, Psat1g126800, Psat1g171880, Psat2g105160, Psat3g070640, Psat3g077800, Psat3g135240, Psat3g190320, Psat4g005080, Psat4g205400, Psat4g227120, Psat5g217600, Psat6g058880, Psat6g078760, Psat6g128440, Psat7g090040, Psat7g129720
